One subsystem of Path2Models BMID000000140520, a genome-scale metabolic model of Medicago truncatula: 39 reactions and 83 genes.
The model assigns no subsystems; reactions are grouped by the KEGG pathway of their KEGG reaction, so a group may be only a fragment of its pathway. Arrows are two-way because the pipeline did not curate directions.

- H(+) + S-adenosyl-L-homocysteine + feruloyl-CoA <-> S-adenosyl-L-methionine + caffeoyl-CoA in the intracellular. S-Adenosyl-L-methionine:caffeoyl-CoA 3-O-methyltransferase (EC 2.1.1.104), encoded by MTR_4g085590. KEGG R01942.
- H(+) + S-adenosyl-L-homocysteine + sinapoyl-CoA(4-) <-> S-adenosyl-L-methionine + 5-hydroxy-feruloyl-CoA in the intracellular. S-adenosyl-L-methionine:caffeoyl-CoA 3-O-methyltransferase (EC 2.1.1.104), encoded by MTR_4g085590. KEGG R06578.
- H(+) + 5-hydroxy-feruloyl-CoA + NADPH <-> CoA + 5-hydroxy-coniferaldehyde + NADP(+) in the intracellular. cinnamaldehyde:NADP+ oxidoreductase (CoA-cinnamoylating) (EC 1.2.1.44), encoded by MTR_4g006940. KEGG R06569.
- H(+) + 5-hydroxy-coniferaldehyde + NADPH <-> 5-hydroxy-coniferyl-alcohol + NADP(+) in the intracellular. cinnamyl-alcohol:NADP+ oxidoreductase (EC 1.1.1.195), encoded by MTR_5g031190 or MTR_5g031310 or MTR_8g068190 or MTR_8g092630. KEGG R06570.
- 5-Hydroxy-guaiacyl lignin <-> 5-hydroxy-coniferyl-alcohol in the intracellular. donor:hydrogen-peroxide oxidoreductase (EC 1.11.1.21, 1.11.1.7), encoded by MTR_118s0001 or MTR_124s0011 or MTR_1g022970 or MTR_1g025980 or MTR_1g066380 or MTR_1g101830 or MTR_2g008160 or MTR_2g008710 or MTR_2g029730 or MTR_2g029740 or MTR_2g029800 or MTR_2g029820 or MTR_2g029850 or MTR_2g040000 or MTR_2g084010 or MTR_2g088770 or MTR_2g089750 or MTR_3g092990 or MTR_3g094630 or MTR_3g094670 or MTR_3g105790 or MTR_4g030890 or MTR_4g031060 or MTR_4g083710 or MTR_4g095450 or MTR_4g114210 or MTR_4g114450 or MTR_4g122640 or MTR_4g127670 or MTR_4g132110 or MTR_4g132490 or MTR_4g133800 or MTR_5g016010 or MTR_5g017850 or MTR_5g021060 or MTR_5g022870 or MTR_5g074970 or MTR_5g083860 or MTR_6g008080 or MTR_6g045330 or MTR_7g035030 or MTR_7g086820 or MTR_7g086870 or MTR_7g093370 or MTR_8g062780 or MTR_8g075100 or MTR_8g076820. KEGG R07443.
- H2O + 5-hydroxy-coniferyl-alcohol + NADP(+) <-> H(+) + dioxygen + NADPH + coniferol in the intracellular. R06573 (EC 1.14.13.-), encoded by MTR_4g071710 or MTR_5g021390 or MTR_8g076290. KEGG R06573.
- H(+) + NADPH + coniferyl aldehyde <-> NADP(+) + coniferol in the intracellular. coniferyl alcohol:NADP+ oxidoreductase (EC 1.1.1.194, 1.1.1.195), encoded by MTR_5g031190 or MTR_5g031310 or MTR_8g068190 or MTR_8g092630. KEGG R02593.
- coniferol <-> guaiacyl lignin in the intracellular. Donor:hydrogen-peroxide oxidoreductase (EC 1.11.1.21, 1.11.1.7), encoded by MTR_118s0001 or MTR_124s0011 or MTR_1g022970 or MTR_1g025980 or MTR_1g066380 or MTR_1g101830 or MTR_2g008160 or MTR_2g008710 or MTR_2g029730 or MTR_2g029740 or MTR_2g029800 or MTR_2g029820 or MTR_2g029850 or MTR_2g040000 or MTR_2g084010 or MTR_2g088770 or MTR_2g089750 or MTR_3g092990 or MTR_3g094630 or MTR_3g094670 or MTR_3g105790 or MTR_4g030890 or MTR_4g031060 or MTR_4g083710 or MTR_4g095450 or MTR_4g114210 or MTR_4g114450 or MTR_4g122640 or MTR_4g127670 or MTR_4g132110 or MTR_4g132490 or MTR_4g133800 or MTR_5g016010 or MTR_5g017850 or MTR_5g021060 or MTR_5g022870 or MTR_5g074970 or MTR_5g083860 or MTR_6g008080 or MTR_6g045330 or MTR_7g035030 or MTR_7g086820 or MTR_7g086870 or MTR_7g093370 or MTR_8g062780 or MTR_8g075100 or MTR_8g076820. KEGG R02596.
- H2O + NADP(+) + trans-4-coumarate <-> H(+) + dioxygen + (2E)-3-phenylprop-2-enoate + NADPH in the intracellular. trans-cinnamate,NADPH:oxygen oxidoreductase (4-hydroxylating) (EC 1.14.13.11), encoded by MTR_085s0008 or MTR_5g075450. KEGG R02253.
- NH4(+) + (2E)-3-phenylprop-2-enoate <-> L-phenylalanine in the intracellular. L-phenylalanine ammonia-lyase (trans-cinnamate-forming) (EC 4.3.1.24, 4.3.1.25, 4.3.1.5), encoded by MTR_1g064090 or MTR_1g094780. KEGG R00697.
- diphosphate(3-) + AMP + (E)-cinnamoyl-CoA(4-) <-> CoA + ATP + (2E)-3-phenylprop-2-enoate in the intracellular. trans-Cinnamate:CoA ligase (AMP-forming) (EC 6.2.1.-, 6.2.1.12), encoded by MTR_080s0007 or MTR_4g005750 or MTR_5g007640. KEGG R02255.
- H2O + 5-hydroxyferulate + NADP(+) <-> H(+) + dioxygen + ferulate + NADPH in the intracellular. R07440 (EC 1.14.13.-), encoded by MTR_4g071710 or MTR_5g021390 or MTR_8g076290. KEGG R07440.
- H2O + NAD(+) + coniferyl aldehyde <-> 2 H(+) + NADH(2-) + ferulate in the intracellular. Coniferyl aldehyde:NAD oxidoreductase (EC 1.2.1.68), encoded by MTR_6g086300 or MTR_8g083520. KEGG R05700.
- H2O + NADP(+) + coniferyl aldehyde <-> 2 H(+) + ferulate + NADPH in the intracellular. Coniferyl aldehyde:NADP oxidoreductase (EC 1.2.1.68), encoded by MTR_6g086300 or MTR_8g083520. KEGG R05701.
- diphosphate(3-) + AMP + feruloyl-CoA <-> CoA + ATP + ferulate in the intracellular. Ferulate:CoA ligase (AMP-forming) (EC 6.2.1.12, 6.2.1.34), encoded by MTR_080s0007 or MTR_4g005750 or MTR_5g007640. KEGG R02194.
- H2O + sinapoyl aldehyde + NAD(+) <-> H(+) + H(+) + NADH(2-) + sinapate in the intracellular. sinapoyl aldehyde:NAD oxidoreductase (EC 1.2.1.68), encoded by MTR_6g086300 or MTR_8g083520. KEGG R07441.
- H2O + sinapoyl aldehyde + NADP(+) <-> 2 H(+) + sinapate + NADPH in the intracellular. sinapoyl aldehyde:NADP oxidoreductase (EC 1.2.1.-, 1.2.1.68), encoded by MTR_6g086300 or MTR_8g083520. KEGG R07442.
- sinapate + CoA + ATP <-> diphosphate(3-) + AMP + sinapoyl-CoA(4-) in the intracellular. Sinapate:CoA ligase (AMP-forming) (EC 6.2.1.12), encoded by MTR_080s0007 or MTR_4g005750 or MTR_5g007640. KEGG R02221.
- H(+) + NADPH + sinapoyl-CoA(4-) <-> CoA + sinapoyl aldehyde + NADP(+) in the intracellular. sinapoyl aldehyde:NADP+ oxidoreductase (CoA-sinapoylating) (EC 1.2.1.44), encoded by MTR_4g006940. KEGG R02220.
- H(+) + sinapoyl aldehyde + NADPH <-> sinapyl alcohol + NADP(+) in the intracellular. Sinapyl alcohol:NADP+ oxidoreductase (EC 1.1.1.195), encoded by MTR_5g031190 or MTR_5g031310 or MTR_8g068190 or MTR_8g092630. KEGG R03918.
- sinapyl alcohol <-> syringal lignin in the intracellular. Donor:hydrogen-peroxide oxidoreductase (EC 1.11.1.21, 1.11.1.7), encoded by MTR_118s0001 or MTR_124s0011 or MTR_1g022970 or MTR_1g025980 or MTR_1g066380 or MTR_1g101830 or MTR_2g008160 or MTR_2g008710 or MTR_2g029730 or MTR_2g029740 or MTR_2g029800 or MTR_2g029820 or MTR_2g029850 or MTR_2g040000 or MTR_2g084010 or MTR_2g088770 or MTR_2g089750 or MTR_3g092990 or MTR_3g094630 or MTR_3g094670 or MTR_3g105790 or MTR_4g030890 or MTR_4g031060 or MTR_4g083710 or MTR_4g095450 or MTR_4g114210 or MTR_4g114450 or MTR_4g122640 or MTR_4g127670 or MTR_4g132110 or MTR_4g132490 or MTR_4g133800 or MTR_5g016010 or MTR_5g017850 or MTR_5g021060 or MTR_5g022870 or MTR_5g074970 or MTR_5g083860 or MTR_6g008080 or MTR_6g045330 or MTR_7g035030 or MTR_7g086820 or MTR_7g086870 or MTR_7g093370 or MTR_8g062780 or MTR_8g075100 or MTR_8g076820. KEGG R03919.
- H(+) + NADPH + (E)-cinnamoyl-CoA(4-) <-> CoA + cinnamaldehyde + NADP(+) in the intracellular. cinnamaldehyde:NADP+ oxidoreductase (CoA-cinnamoylating) (EC 1.2.1.44), encoded by MTR_4g006940. KEGG R02506.
- H(+) + 4-coumaroyl-CoA + NADPH <-> CoA + coumaraldehyde + NADP(+) in the intracellular. 4-Hydroxycinnamyl aldehyde:NADP+ oxidoreductase (CoA-hydroxycinnamoylating) (EC 1.2.1.44), encoded by MTR_4g006940. KEGG R01615.
- H(+) + coumaraldehyde + NADPH <-> 4-hydroxycinnamyl alcohol + NADP(+) in the intracellular. 4-coumaryl alcohol:NADP+ oxidoreductase (EC 1.1.1.195), encoded by MTR_5g031190 or MTR_5g031310 or MTR_8g068190 or MTR_8g092630. KEGG R07437.
- 4-hydroxycinnamyl alcohol <-> p-hydroxyphenyl lignin in the intracellular. Donor:hydrogen-peroxide oxidoreductase (EC 1.11.1.21, 1.11.1.7), encoded by MTR_118s0001 or MTR_124s0011 or MTR_1g022970 or MTR_1g025980 or MTR_1g066380 or MTR_1g101830 or MTR_2g008160 or MTR_2g008710 or MTR_2g029730 or MTR_2g029740 or MTR_2g029800 or MTR_2g029820 or MTR_2g029850 or MTR_2g040000 or MTR_2g084010 or MTR_2g088770 or MTR_2g089750 or MTR_3g092990 or MTR_3g094630 or MTR_3g094670 or MTR_3g105790 or MTR_4g030890 or MTR_4g031060 or MTR_4g083710 or MTR_4g095450 or MTR_4g114210 or MTR_4g114450 or MTR_4g122640 or MTR_4g127670 or MTR_4g132110 or MTR_4g132490 or MTR_4g133800 or MTR_5g016010 or MTR_5g017850 or MTR_5g021060 or MTR_5g022870 or MTR_5g074970 or MTR_5g083860 or MTR_6g008080 or MTR_6g045330 or MTR_7g035030 or MTR_7g086820 or MTR_7g086870 or MTR_7g093370 or MTR_8g062780 or MTR_8g075100 or MTR_8g076820. KEGG R04007.
- H(+) + feruloyl-CoA + NADPH <-> CoA + NADP(+) + coniferyl aldehyde in the intracellular. Coniferyl aldehyde:NADP+ oxidoreductase (CoA-feruloylating) (EC 1.2.1.44), encoded by MTR_4g006940. KEGG R02193.
- H2O + 5-hydroxy-coniferaldehyde + NADP(+) <-> H(+) + dioxygen + NADPH + coniferyl aldehyde in the intracellular. R06572 (EC 1.14.13.-), encoded by MTR_4g071710 or MTR_5g021390 or MTR_8g076290. KEGG R06572.
- H2O + 4-coumaroyl-CoA + NADP(+) <-> H(+) + dioxygen + NADPH + (E)-cinnamoyl-CoA(4-) in the intracellular. trans-cinnamate,NADPH:oxygen oxidoreductase (4-hydroxylating) (EC 1.14.13.11), encoded by MTR_085s0008 or MTR_5g075450. KEGG R08815.
- H(+) + Caffeic aldehyde + NADPH <-> NADP(+) + Caffeyl alcohol in the intracellular. cinnamyl-alcohol:NADP+ oxidoreductase (EC 1.1.1.195), encoded by MTR_5g031190 or MTR_5g031310 or MTR_8g068190 or MTR_8g092630. KEGG R06571.
- H(+) + caffeoyl-CoA + NADPH <-> CoA + Caffeic aldehyde + NADP(+) in the intracellular. Caffeic aldehyde:NADP+ oxidoreductase (CoA-caffeoylating) (EC 1.2.1.44), encoded by MTR_4g006940. KEGG R01941.
- diphosphate(3-) + AMP + 4-coumaroyl-CoA <-> CoA + ATP + trans-4-coumarate in the intracellular. 4-Coumarate:CoA ligase (AMP-forming) (EC 6.2.1.12), encoded by MTR_080s0007 or MTR_4g005750 or MTR_5g007640. KEGG R01616.
- diphosphate(3-) + AMP + caffeoyl-CoA <-> CoA + ATP + trans-caffeate in the intracellular. Caffeate:CoA ligase (AMP-forming) (EC 6.2.1.12), encoded by MTR_080s0007 or MTR_4g005750 or MTR_5g007640. KEGG R01943.
- diphosphate(3-) + AMP + 5-hydroxy-feruloyl-CoA <-> CoA + ATP + 5-hydroxyferulate in the intracellular. 4-coumarate:CoA ligase (AMP-forming) (EC 6.2.1.12), encoded by MTR_080s0007 or MTR_4g005750 or MTR_5g007640. KEGG R06583.
- CoA + chlorogenate <-> caffeoyl-CoA + (-)-quinate in the intracellular. Caffeoyl-CoA:quinate O-(3,4-dihydroxycinnamoyl)transferase (EC 2.3.1.133, 2.3.1.99, 3.1.2.-), encoded by MTR_080s0019. KEGG R01945.
- CoA + caffeoylshikimate <-> caffeoyl-CoA + shikimate in the intracellular. 5-O-caffeoylshikimic acid:shikimate hydroxycinnamoyltransferase (EC 2.3.1.133, 3.1.2.-), encoded by MTR_080s0019. KEGG R07433.
- CoA + 4-coumaroylshikimate <-> 4-coumaroyl-CoA + shikimate in the intracellular. 4-Coumaroyl-CoA:shikimate O-(hydroxycinnamoyl)transferase (EC 2.3.1.133), encoded by MTR_080s0019. KEGG R02416.
- CoA + trans-5-O-(4-coumaroyl)-D-quinate <-> 4-coumaroyl-CoA + (-)-quinate in the intracellular. p-coumaroyl-CoA:quinate hydroxycinnamoyltransferase (EC 2.3.1.133), encoded by MTR_080s0019. KEGG R07432.
- H2O + cis-beta-D-glucosyl-2-hydroxycinnamate <-> cis-2-coumarate + D-glucopyranose in the intracellular. beta-D-Glucosyl-2-coumarinate glucohydrolase (EC 3.2.1.21), encoded by MTR_1g024230 or MTR_2g030000 or MTR_2g098540 or MTR_2g098790 or MTR_3g033790 or MTR_3g033810 or MTR_3g079750 or MTR_4g023000 or MTR_4g083000 or MTR_4g131800 or MTR_5g069800 or MTR_5g071520 or MTR_6g078330 or MTR_6g078380 or MTR_6g078450 or MTR_7g086030. KEGG R04998.
- sinapine + D-glucopyranose <-> 1-O-sinapoyl-beta-D-glucose + choline in the intracellular. 1-O-(4-Hydroxy-3,5-dimethoxycinnamoyl)-beta-D-glucose:choline 1-O-(4-Hydroxy-3,5-dimethoxycinnamoyl)transferase (EC 2.3.1.91), encoded by MTR_4g021520. KEGG R03075.

Genes: MTR_080s0007, MTR_4g005750, MTR_5g007640, MTR_1g064090, MTR_1g094780, MTR_085s0008, MTR_5g075450, MTR_4g085590, MTR_1g024230, MTR_2g030000, MTR_2g098540, MTR_2g098790, MTR_3g033790, MTR_3g033810, MTR_3g079750, MTR_4g023000, MTR_4g083000, MTR_4g131800, MTR_5g069800, MTR_5g071520, MTR_6g078330, MTR_6g078380, MTR_6g078450, MTR_7g086030, MTR_4g006940, MTR_080s0019, MTR_4g071710, MTR_5g021390, MTR_8g076290, MTR_6g086300, MTR_8g083520, MTR_118s0001, MTR_124s0011, MTR_1g022970, MTR_1g025980, MTR_1g066380, MTR_1g101830, MTR_2g008160, MTR_2g008710, MTR_2g029730, MTR_2g029740, MTR_2g029800, MTR_2g029820, MTR_2g029850, MTR_2g040000, MTR_2g084010, MTR_2g088770, MTR_2g089750, MTR_3g092990, MTR_3g094630, MTR_3g094670, MTR_3g105790, MTR_4g030890, MTR_4g031060, MTR_4g083710, MTR_4g095450, MTR_4g114210, MTR_4g114450, MTR_4g122640, MTR_4g127670, MTR_4g132110, MTR_4g132490, MTR_4g133800, MTR_5g016010, MTR_5g017850, MTR_5g021060, MTR_5g022870, MTR_5g074970, MTR_5g083860, MTR_6g008080, MTR_6g045330, MTR_7g035030, MTR_7g086820, MTR_7g086870, MTR_7g093370, MTR_8g062780, MTR_8g075100, MTR_8g076820, MTR_5g031190, MTR_5g031310, MTR_8g068190, MTR_8g092630, MTR_4g021520

Subsystem: Phenylpropanoid biosynthesis